Pathway: Phagosome - Macaca mulatta (rhesus monkey)
KEGG pathway mcc04145
Organism: Macaca mulatta (rhesus monkey) (Eukaryotes > Animals > Mammals > Primates)
The steps and any description are KEGG's general ones. This genome's genes are matched to them by orthology.
Class: Cellular Processes > Transport and catabolism

Phagocytosis is the process of taking in relatively large particles by a cell, and is a central mechanism in the tissue remodeling, inflammation, and defense against infectious agents. A phagosome is formed when the specific receptors on the phagocyte surface recognize ligands on the particle surface. After formation, nascent phagosomes progressively acquire digestive characteristics. This maturation of phagosomes involves regulated interaction with the other membrane organelles, including recycling endosomes, late endosomes and lysosomes. The fusion of phagosomes and lysosomes releases toxic products that kill most bacteria and degrade them into fragments. However, some bacteria have strategies to escape the bactericidal mechanisms associated with phagocytosis and survive within host phagocytes.

Interactions and regulation (reference wiring, genes placed by orthology):
* The complex of EEA1 + RAB5A/RAB5B/RAB5C binds PIK3C3.
* The complex of DYNC1H1 group (DYNC1H1, DYNC2H1, DYNC1I1, DYNC1I2, DYNC1LI2, DYNC1LI1) + RAB7A/RAB7B + RILP binds the complex of TUBA1A group (TUBA1A, TUBA4A, TUBA1B, TUBA8, TUBA3E, TUBAL3, 707215 [TUBA], 710110 [TUBA]) + TUBB4B group (TUBB4B, TUBB6, TUBB, TUBB1, TUBB3, TUBB4A, TUBB2B, TUBB8, TUBB2A, 106996033 [TUBB], 708952 [TUBB], 712533 [TUBB], 720677 [TUBB], 722862 [TUBB]).
* TUBA1A group binds TUBB4B group.

Genes:
* PIK3C3 (693918): phosphatidylinositol 3-kinase catalytic subunit type 3 [K00914; EC 2.7.1.137]
* PIKFYVE (710115): 1-phosphatidylinositol 3-phosphate 5-kinase isoform X4 [K00921; EC 2.7.1.150]
* PIK3CA (709959): phosphatidylinositol 4,5-bisphosphate 3-kinase catalytic subunit alpha isoform [K00922; EC 2.7.1.153]
* PIK3CD (710552): phosphatidylinositol 4,5-bisphosphate 3-kinase catalytic subunit delta isoform isoform X1 [K00922; EC 2.7.1.153]
* PIK3CB (716098): phosphatidylinositol 4,5-bisphosphate 3-kinase catalytic subunit beta isoform isoform X1 [K00922; EC 2.7.1.153]
* 100425860: LOW QUALITY PROTEIN: alkaline phosphatase, placental type [K01077; EC 3.1.3.1]
* ALPG (712965): alkaline phosphatase, placental type [K01077; EC 3.1.3.1]
* ALPL (717809): alkaline phosphatase, tissue-nonspecific isozyme precursor [K01077; EC 3.1.3.1]
* ALPI (721052): intestinal-type alkaline phosphatase [K01077; EC 3.1.3.1]
* CTSG (716440): cathepsin G [K01319; EC 3.4.21.20]
* ELANE (106992354): neutrophil elastase [K01327; EC 3.4.21.37]
* PRTN3 (721131): myeloblastin [K01350; EC 3.4.21.76]
* CTSB (100424758): cathepsin B precursor [K01363; EC 3.4.22.1]
* 100424037: LOW QUALITY PROTEIN: putative inactive cathepsin L-like protein CTSL3P [K01365; EC 3.4.22.15]
* CTSL (694569): cathepsin L1 [K01365; EC 3.4.22.15]
* 707167: LOW QUALITY PROTEIN: cathepsin L1-like [K01365; EC 3.4.22.15]
* CTSS (708080): cathepsin S isoform X1 [K01368; EC 3.4.22.27]
* CTSK (574112): cathepsin K precursor [K01371; EC 3.4.22.38]
* CTSD (703534): cathepsin D precursor [K01379; EC 3.4.23.5]
* MMP8 (703536): neutrophil collagenase isoform X1 [K01402; EC 3.4.24.34]
* MMP9 (708084): matrix metalloproteinase-9 precursor [K01403; EC 3.4.24.35]
* DNM3 (705300): dynamin-3 isoform X3 [K01528; EC 3.6.5.5]
* DNM1 (717697): dynamin-1 isoform X1 [K01528; EC 3.6.5.5]
* ATP6V1H (693323): V-type proton ATPase subunit H isoform X1 [K02144]
* ATP6V1A (709958): V-type proton ATPase catalytic subunit A [K02145; EC 7.1.2.2]
* ATP6V0D2 (693838): V-type proton ATPase subunit d 2 [K02146]
* ATP6V0D1 (698345): V-type proton ATPase subunit d 1 isoform X1 [K02146]
* ATP6V1B1 (703646): V-type proton ATPase subunit B, kidney isoform isoform X1 [K02147]
* ATP6V1B2 (705605): LOW QUALITY PROTEIN: V-type proton ATPase subunit B, brain isoform [K02147]
* ATP6V1C1 (693840): V-type proton ATPase subunit C 1 [K02148]
* ATP6V1C2 (706673): V-type proton ATPase subunit C 2 isoform X3 [K02148]
* ATP6V1D (710240): V-type proton ATPase subunit D [K02149]
* ATP6V1E1 (709739): V-type proton ATPase subunit E 1 isoform X1 [K02150]
* ATP6V1E2 (714746): V-type proton ATPase subunit E 2 [K02150]
* ATP6V1F (702112): V-type proton ATPase subunit F [K02151]
* ATP6V1G1 (703655): V-type proton ATPase subunit G 1 [K02152]
* ATP6V1G3 (710372): V-type proton ATPase subunit G 3 [K02152]
* ATP6V1G2 (715331): V-type proton ATPase subunit G 2 [K02152]
* ATP6V0E1 (703342): V-type proton ATPase subunit e 1 [K02153]
* 712644: V-type H+-transporting ATPase subunit e [K02153]
* ATP6V0A1 (677865): V-type proton ATPase 116 kDa subunit a isoform X4 [K02154]
* ATP6V0A2 (710162): V-type proton ATPase 116 kDa subunit a [K02154]
* TCIRG1 (710650): V-type proton ATPase 116 kDa subunit a isoform X1 [K02154]
* ATP6V0A4 (715492): V-type proton ATPase 116 kDa subunit a [K02154]
* ATP6V0C (100425716): V-type proton ATPase 16 kDa proteolipid subunit [K02155]
* 114677611: V-type H+-transporting ATPase 16kDa proteolipid subunit [K02155]
* PIK3R1 (698996): phosphatidylinositol 3-kinase regulatory subunit alpha [K02649]
* PIK3R3 (707310): phosphatidylinositol 3-kinase regulatory subunit gamma [K02649]
* PIK3R2 (719367): phosphatidylinositol 3-kinase regulatory subunit beta [K02649]
* ATP6V0B (702243): V-type proton ATPase 21 kDa proteolipid subunit [K03661]
* ATP6AP1 (106995374): V-type proton ATPase subunit S1 [K03662]
* C3 (703613): complement C3 [K03990]
* 114680587: mannose-binding protein A-like [K03991]
* MBL2 (702652): mannose-binding protein C precursor [K03991]
* MBL1 (707965): mannose-binding protein A [K03991]
* CR1 (718120): complement receptor type 1 [K04011]
* CD14 (697482): monocyte differentiation antigen CD14 precursor [K04391]
* 695596: ras-related C3 botulinum toxin substrate 1-like; K04392 Ras-related C3 botulinum toxin substrate 1 [K04392]
* RAC1 (717755): ras-related C3 botulinum toxin substrate 1 isoform X1 [K04392]
* DCTN1 (708290): dynactin subunit 1 isoform X6 [K04648]
* THBS4 (574276): thrombospondin-4 [K04659]
* THBS2 (708165): thrombospondin-2 [K04659]
* THBS3 (717572): thrombospondin-3 precursor [K04659]
* COMP (720286): cartilage oligomeric matrix protein [K04659]
* CFTR (574346): cystic fibrosis transmembrane conductance regulator [K05031; EC 5.6.1.6]
* 114680386: defensin, alpha [K05230]
* RTD1C (574121): demidefensin-3 precursor [K05230]
* RTD1A (574122): rhesus theta defensin-1/3 subunit A precursor [K05230]
* RTD1B (574123): rhesus theta defensin-1/2 subunit B precursor [K05230]
* DEFA1 (574196): neutrophil defensin 8 precursor [K05230]
* MNP2 (574197): neutrophil defensin 6 precursor [K05230]
* 574309: defensin, alpha [K05230]
* 574310: defensin, alpha [K05230]
* DEFA4 (574311): neutrophil defensin 4 precursor [K05230]
* DEFA6 (717000): defensin-6 [K05230]
* TLR1 (574289): toll-like receptor 1 precursor [K05398]
* TAP1 (717726): antigen peptide transporter 1 [K05653; EC 7.4.2.14]
* TAP2 (717742): antigen peptide transporter 2 isoform X1 [K05654; EC 7.4.2.14]
* ACTB (574285): actin, cytoplasmic 1 [K05692]
* 705671: actin, cytoplasmic 2-like [K05692]
* ACTG1 (713687): actin, cytoplasmic 2 [K05692]
* ITGB1 (574312): integrin beta-1 isoform X1 [K05719]
* SYK (704102): tyrosine-protein kinase SYK [K05855; EC 2.7.10.2]
* CD36 (574296): platelet glycoprotein 4 [K06259]
* ITGAM (714832): integrin alpha-M isoform X3 [K06461]
* FCGR3 (720006): low affinity immunoglobulin gamma Fc region receptor III isoform C precursor [K06463]
* ITGB2 (710577): integrin beta-2 isoform X1 [K06464]
* FCGR2A (719996): low affinity immunoglobulin gamma Fc region receptor II-a precursor [K06472]
* ITGA2 (703572): integrin alpha-2 precursor [K06481]
* ITGA5 (574315): integrin alpha-5 [K06484]
* ITGAV (707756): integrin alpha-V precursor [K06487]
* ITGB3 (717379): integrin beta-3 [K06493]
* CD63 (709828): CD63 antigen [K06497]
* FCGR1A (714664): high affinity immunoglobulin gamma Fc receptor I precursor [K06498]
* FCAR (664734): CD89 antigen [K06513]
* LAMP2 (695379): lysosome-associated membrane glycoprotein 2 precursor [K06528]
* LAMP1 (697331): lysosome-associated membrane glycoprotein 1 isoform X1 [K06528]
* MSR1 (709365): macrophage scavenger receptor 1 [K06558]
* PLA2R1 (700191): secretory phospholipase A2 receptor isoform X1 [K06560]
* MRC1 (701010): macrophage mannose receptor 1 precursor [K06560]
* MRC2 (717576): C-type mannose receptor 2 [K06560]
* CD209 (574211): CD209 antigen isoform 1 [K06563]
* CD209L2 (574373): CD209 antigen-like protein 2 [K06563]
* ITGB5 (715710): integrin beta-5 precursor [K06588]
* MAMU-AG (100187576): major histocompatibility complex, class I, AG precursor [K06751]
* 100424348: HLA class I histocompatibility antigen, B-14 alpha chain isoform X1 [K06751]
* 100426197: class I histocompatibility antigen, Gogo-B*0101 alpha chain-like isoform X1 [K06751]
* 106995452: saoe class I histocompatibility antigen, A alpha chain-like isoform X1 [K06751]
* 106996627: HLA class I histocompatibility antigen, B-15 alpha chain-like isoform X1 [K06751]
* 106996676: LOW QUALITY PROTEIN: HLA class I histocompatibility antigen, B-46 alpha chain-like [K06751]
* 106997893: HLA class I histocompatibility antigen, B-15 alpha chain-like isoform X1 [K06751]
* 114676051: LOW QUALITY PROTEIN: HLA class I histocompatibility antigen, B-14 alpha chain-like [K06751]
* 114677644: LOW QUALITY PROTEIN: class I histocompatibility antigen, Gogo-B*0103 alpha chain-like [K06751]
* 694372: class I histocompatibility antigen, Gogo-B*0103 alpha chain-like isoform X1 [K06751]
* MAMU-A3 (699243): major histocompatibility complex, class I, A isoform X1 [K06751]
* MAMU-F (709076): mamu class I histocompatibility antigen, alpha chain F precursor [K06751]
* MAMU-E (711532): major histocompatibility complex, class I, E precursor [K06751]
* MAMU-A (711832): major histocompatibility complex, class I, A isoform X1 [K06751]
* 714964: LOW QUALITY PROTEIN: HLA class I histocompatibility antigen, B-67 alpha chain-like [K06751]
* 719250: HLA class I histocompatibility antigen, B-14 alpha chain isoform X7 [K06751]
* 719702: HLA class I histocompatibility antigen, B-46 alpha chain-like precursor [K06751]
* 720132: HLA class I histocompatibility antigen, B-38 alpha chain-like [K06751]
* 723473: patr class I histocompatibility antigen, B-1 alpha chain-like precursor [K06751]
* MAMU-DRA (100187587): mamu class II histocompatibility antigen, DR alpha chain precursor [K06752]
* MAMU-DRB5 (100428228): LOW QUALITY PROTEIN: MHC class II antigen, Mamu-DRB5 [K06752]
* 100428435: HLA class II histocompatibility antigen, DRB1-3 chain [K06752]
* MAMU-DMB (100429857): major histocompatibility complex, class II, DM beta precursor [K06752]
* 106997902: DLA class II histocompatibility antigen, DR-1 beta chain-like isoform X1 [K06752]
* 114669810: HLA class II histocompatibility antigen, DP alpha 1 chain [K06752]
* 114675357: HLA class II histocompatibility antigen, DP beta 1 chain-like [K06752]
* MAMU-DRB1 (692100): major histocompatibility complex, class II, DR beta 1 precursor [K06752]
* MAMU-DQB1 (716823): major histocompatibility complex, class II, DQ beta 1 precursor [K06752]
* MAMU-DOB (717702): major histocompatibility complex, class II, DO beta precursor [K06752]
* MAMU-DMA (717870): major histocompatibility complex, class II, DM alpha precursor [K06752]
* MAMU-DOA (717947): major histocompatibility complex, class II, DO alpha precursor [K06752]
* MAMU-DPB (717969): major histocompatibility complex, class II, DP beta [K06752]
* MAMU-DPA (717992): major histocompatibility complex, class II, DP alpha [K06752]
* MAMU-DQA1 (720582): major histocompatibility complex, class II, DQ alpha 1 precursor [K06752]
* 106996003: immunoglobulin heavy chain [K06856]
* 106999628: immunoglobulin heavy chain [K06856]
* 114675805: immunoglobulin heavy chain [K06856]
* 114679736: immunoglobulin heavy chain [K06856]
* 714419: immunoglobulin heavy chain [K06856]
* 720452: immunoglobulin heavy chain [K06856]
* 720904: immunoglobulin heavy chain [K06856]
* 720935: immunoglobulin heavy chain [K06856]
* 720985: immunoglobulin heavy chain [K06856]
* 721002: immunoglobulin heavy chain [K06856]
* 721083: immunoglobulin heavy chain [K06856]
* 722278: immunoglobulin heavy chain [K06856]
* SEC61G (716898): protein transport protein Sec61 subunit gamma [K07342]
* TUBA1A (574194): tubulin alpha-1A chain [K07374]
* TUBA4A (702583): tubulin alpha-4A chain isoform X1 [K07374]
* 707215: tubulin alpha-3 chain [K07374]
* TUBA1B (709643): tubulin alpha-1B chain [K07374]
* 710110: tubulin alpha-1C chain isoform X1 [K07374]
* TUBA8 (710378): tubulin alpha-8 chain isoform X1 [K07374]
* TUBA3E (718034): tubulin alpha-3E chain [K07374]
* TUBAL3 (722506): tubulin alpha chain-like 3 [K07374]
* TUBB4B (100425863): tubulin beta-4B chain [K07375]
* 106996033: tubulin beta-8 chain-like [K07375]
* TUBB6 (114673745): tubulin beta-6 chain isoform X1 [K07375]
* TUBB (574113): tubulin beta chain [K07375]
* TUBB1 (693889): tubulin beta-1 chain [K07375]
* TUBB3 (699231): uncharacterized protein LOC699231 [K07375]
* TUBB4A (703019): tubulin beta-4A chain [K07375]
* TUBB2B (708415): tubulin beta-2B chain [K07375]
* 708952: tubulin beta-8 chain-like [K07375]
* TUBB8 (709331): tubulin beta-8 chain [K07375]
* 712533: tubulin beta-8 chain-like [K07375]
* 720677: tubulin beta-8 chain-like isoform X1 [K07375]
* 722862: tubulin beta-8 chain [K07375]
* TUBB2A (722929): tubulin beta-2A chain [K07375]
* RAC2 (696709): ras-related C3 botulinum toxin substrate 2 [K07860]
* RAB27A (697741): Ras-related protein Rab-27A [K07885]
* RAB27B (694445): ras-related protein Rab-27B [K07886]
* RAB5A (697712): ras-related protein Rab-5A [K07887]
* RAB5B (708347): ras-related protein Rab-5B [K07888]
* RAB5C (709308): ras-related protein Rab-5C [K07889]
* RAB7A (707280): ras-related protein Rab-7a [K07897; EC 3.6.5.2]
* RAB7B (697383): ras-related protein Rab-7b [K07898]
* CYBA (696748): cytochrome b-245, alpha polypeptide [K08009]
* NCF2 (715052): neutrophil cytosol factor 2 isoform X1 [K08010]
* NCF1 (694207): neutrophil cytosol factor 1 [K08011]
* NCF4 (695612): neutrophil cytosol factor 4 isoform X1 [K08012]
* CANX (704794): calnexin isoform X2 [K08054]
* CALR (716910): calreticulin precursor [K08057]
* PIK3R4 (718012): phosphoinositide 3-kinase regulatory subunit 4 [K08333; EC 2.7.11.1]
* BECN1 (711649): Beclin-1 [K08334]
* BECN2 (715431): beclin-2 [K08334]
* ATG12 (696765): LOW QUALITY PROTEIN: ubiquitin-like protein ATG12 [K08336]
* ATG7 (696238): ubiquitin-like modifier-activating enzyme ATG7 [K08337]
* ATG5 (696874): autophagy protein 5 isoform X1 [K08339]
* 702827: GABA(A) receptor-associated protein [K08341]
* GABARAPL2 (714413): gamma-aminobutyric acid receptor-associated protein-like 2 [K08341]
* GABARAP (714597): gamma-aminobutyric acid receptor-associated protein [K08341]
* GABARAPL1 (717640): gamma-aminobutyric acid receptor-associated protein-like 1 [K08341]
* ATG4C (695606): cysteine protease ATG4C [K08342; EC 3.4.22.-]
* ATG4A (703367): cysteine protease ATG4A [K08342; EC 3.4.22.-]
* ATG4D (713111): cysteine protease ATG4D isoform X2 [K08342; EC 3.4.22.-]
* ATG4B (717813): cysteine protease ATG4B isoform X1 [K08342; EC 3.4.22.-]
* ATG3 (708305): ubiquitin-like-conjugating enzyme ATG3 [K08343]
* STX7 (709667): syntaxin-7 [K08488]
* STX18 (712216): syntaxin-18 [K08492]
* SNAP23 (708225): synaptosomal-associated protein 23 [K08508]
* VAMP7 (704160): vesicle-associated membrane protein 7 [K08515]
* SEC22B (713856): vesicle-trafficking protein SEC22b precursor [K08517]
* OLR1 (717596): oxidized low-density lipoprotein receptor 1 [K08763]
* SEC61B (717815): protein transport protein Sec61 subunit beta [K09481]
* COLEC12 (700031): collectin-12 [K10062]
* COLEC11 (707223): collectin-11 isoform X2 [K10066]
* SFTPA1 (574108): pulmonary surfactant-associated protein A precursor [K10067]
* SFTPA2 (701715): pulmonary surfactant-associated protein A isoform X1 [K10067]
* 708070: pulmonary surfactant-associated protein A-like [K10067]
* SFTPD (678657): pulmonary surfactant-associated protein D precursor [K10068]
* CLEC7A (574356): C-type lectin domain family 7 member A [K10074]
* M6PR (716696): cation-dependent mannose-6-phosphate receptor isoform X2 [K10089]
* 100427524: ficolin-2-like isoform X1 [K10104]
* FCN1 (712405): ficolin-1 [K10104]
* FCN2 (712486): ficolin-2 precursor [K10104]
* FCN3 (720154): ficolin-3 isoform X1 [K10104]
* TLR2 (574290): toll-like receptor 2 precursor [K10159]
* TLR4 (574360): toll-like receptor 4 precursor [K10160]
* TLR6 (574342): toll-like receptor 6 [K10169]
* DYNC1H1 (718989): cytoplasmic dynein 1 heavy chain 1 [K10413]
* DYNC2H1 (704215): cytoplasmic dynein 2 heavy chain 1 isoform X1 [K10414]
* DYNC1I1 (574351): cytoplasmic dynein 1 intermediate chain 1 [K10415]
* DYNC1I2 (695696): cytoplasmic dynein 1 intermediate chain 2 [K10415]
* DYNC1LI2 (694204): cytoplasmic dynein 1 light intermediate chain 2 [K10416]
* DYNC1LI1 (704654): cytoplasmic dynein 1 light intermediate chain 1 [K10416]
* DYNC2LI1 (716480): cytoplasmic dynein 2 light intermediate chain 1 isoform X2 [K10417]
* DYNLL2 (100423738): dynein light chain 2, cytoplasmic [K10418]
* DYNLL1 (702360): dynein light chain 1, cytoplasmic [K10418]
* DYNLRB1 (100428465): dynein light chain roadblock-type 1 isoform X1 [K10419]
* DYNLRB2 (713503): dynein light chain roadblock-type 2 [K10419]
* DYNLT1 (106998065): dynein light chain Tctex-type 1 isoform X1 [K10420]
* DYNLT3 (696789): dynein light chain Tctex-type 3 [K10420]
* DCTN2 (714948): dynactin subunit 2 isoform X1 [K10424]
* DCTN3 (700703): dynactin subunit 3 [K10425]
* DCTN4 (712783): dynactin subunit 4 [K10426]
* DCTN5 (698277): dynactin subunit 5 [K10427]
* DCTN6 (694273): dynactin subunit 6 [K10428]
* MAP1LC3B (695419): microtubule-associated proteins 1A/1B light chain 3B [K10435]
* 697790: microtubule-associated proteins 1A/1B light chain 3B [K10435]
* MAP1LC3C (706487): microtubule-associated proteins 1A/1B light chain 3C [K10435]
* MAP1LC3A (707439): microtubule-associated proteins 1A/1B light chain 3A [K10435]
* MPO (714246): myeloperoxidase isoform X1 [K10789; EC 1.11.2.2]
* SEC61A2 (100427731): protein transport protein Sec61 subunit alpha isoform 2 [K10956]
* SEC61A1 (709787): protein transport protein Sec61 subunit alpha isoform 1 [K10956]
* ANPEP (701117): aminopeptidase N [K11140; EC 3.4.11.2]
* HGS (714385): hepatocyte growth factor-regulated tyrosine kinase substrate [K12182]
* EEA1 (710381): early endosome antigen 1 isoform X1 [K12478]
* FCGR2B (720009): low affinity immunoglobulin gamma Fc region receptor II-b isoform 1 precursor [K12560]
* NOS1 (693781): nitric oxide synthase, brain [K13240; EC 1.14.13.39]
* STX4 (704880): syntaxin-4 isoform X1 [K13502]
* VAMP2 (574134): vesicle-associated membrane protein 2 [K13504]
* VAMP3 (707972): vesicle-associated membrane protein 3 [K13505]
* STX12 (716455): syntaxin-12 [K13813]
* CORO1A (710813): coronin-1A [K13882]
* RILP (701798): Rab-interacting lysosomal protein [K13883]
* MARCO (694432): macrophage receptor with collagenous structure [K13884]
* SCARB1 (712726): scavenger receptor class B member 1 isoform X1 [K13885]
* LYZ (718361): lysozyme C precursor [K13915; EC 3.2.1.17]
* ALB (704892): serum albumin precursor [K16141]
* ACTR1B (707328): beta-centractin [K16575]
* ACTR1A (713513): alpha-centractin [K16575]
* ACTR10 (700125): actin-related protein 10 isoform X1 [K16576]
* THBS1 (705413): thrombospondin-1 [K16857]
* LTF (713115): lactotransferrin [K17283; EC 3.4.21.-]
* ATG16L1 (714092): autophagy-related protein 16-1 [K17890]
* RABGEF1 (695887): rab5 GDP/GTP exchange factor isoform X1 [K20131]
* OSBPL1A (677867): oxysterol-binding protein-related protein 1/2 [K20174]
* OSBPL2 (699811): oxysterol-binding protein-related protein 1/2 [K20174]
* VPS11 (702834): vacuolar protein sorting-associated protein 11 homolog isoform X1 [K20179]
* VPS16 (100426686): vacuolar protein sorting-associated protein 16 homolog [K20180]
* VPS18 (704795): vacuolar protein sorting-associated protein 18 homolog [K20181]
* VPS33A (702257): vacuolar protein sorting-associated protein 33A [K20182]
* VPS39 (707791): vam6/Vps39-like protein [K20183]
* VPS41 (712457): vacuolar protein sorting-associated protein 41 homolog isoform X1 [K20184]
* MON1A (704497): vacuolar fusion protein MON1 homolog A isoform X2 [K20195]
* MON1B (715104): vacuolar fusion protein MON1 homolog B isoform X2 [K20195]
* ATG16L2 (717952): autophagy-related protein 16-2 isoform X1 [K20868]
* LCN2 (697208): neutrophil gelatinase-associated lipocalin [K21129]
* UVRAG (696601): UV radiation resistance-associated gene protein isoform X1 [K21249]
* CYBB (696542): cytochrome b-245 heavy chain [K21421; EC 1.-.-.-]
* HVCN1 (709745): voltage-gated hydrogen channel 1 [K22644]
* DNM2 (713558): dynamin-2 [K23484; EC 3.6.5.5]
* AZU1 (100425740): azurocidin [K24665]
* BPI (574153): bactericidal permeability-increasing protein [K25374]
* TIMD4 (715236): T-cell immunoglobulin and mucin domain-containing protein 4 [K26936]
* 106995287: vacuolar fusion protein CCZ1 homolog B-like [K27045]
* CCZ1 (718128): vacuolar fusion protein CCZ1 homolog isoform X1 [K27045]
* GAPVD1 (712449): GTPase-activating protein and VPS9 domain-containing protein 1 [K27566]
